Organism: Prevotella brevis ATCC 19188
Category: Metabolite Pathway / Metabolic
Propagated by homology from SMP0000996

Proteins
Enoyl-CoA Hydratase

Genes in the diagram
HMPREF0016_01013, HMPREF0016_01944

Compounds and other labels in the diagram
2-trans,5-cis-tetradecadienoyl-CoA; 3,5-tetradecadienoate; 3,5-Tetradecadienoyl-CoA; 3-hydroxy-5-cis-tetradecenoyl-CoA; Acyl-CoA; Coenzyme A; Fatty acid; Hydrogen Ion; Water

Description
Leucine biosynthesis involves a five-step conversion process starting with a 3-methyl-2-oxovaleric acid interacting with acetyl-CoA and a water molecule through a 2-isopropylmalate synthase resulting in Coenzyme A, hydrogen Ion and 2-isopropylmalic acid. The latter compound reacts with isopropylmalate isomerase which dehydrates the compound resulting in a Isopropylmaleate. This compound reacts with water through a isopropylmalate isomerase resulting in 3-isopropylmalate. This compound interacts with a NAD-driven D-malate / 3-isopropylmalate dehydrogenase results in 2-isopropyl-3-oxosuccinate. This compound interacts spontaneously with hydrogen resulting in the release of carbon dioxide and ketoleucine. Ketoleucine interacts in a reversible reaction with L-glutamic acid through a branched-chain amino-acid aminotransferase resulting in Oxoglutaric acid and L-leucine. 2-isopropylmalate synthase and terminal transaminase TyrB can both be suppressed by leucine. 2-keto-isovalerate and tyrosine can both inhibit the TyrB, which lead to absence of IlvE activity. Without IlvE activity, 2-ketoisocaproate could not convert to leucine since branched-chain amino-acid aminotransferase (IlvE) is the only enzyme to facilitate the reaction.

Pathway: Secondary Metabolites: Leucine Biosynthesis (SMP0466811)